Protoheme biosynthesis in Botryotinia narcissicola

Class: Porphyrin-containing compound metabolism. Proteins placed by automatic annotation (unreviewed entries).

Sub-pathway: protoheme from protoporphyrin-IX
Step 1 of 1: protoporphyrin ferrochelatase (EC 4.98.1.1). Genes: BOTNAR_0053g00320 (A0A4Z1IZL8)
  heme b + 2 H(+) = protoporphyrin IX + Fe(2+) [RHEA:22584]
